# Protein modification > phosphorylation > CK protein kinase superfamily > protein kinase (CKL)

Organism: Glycine max
Source: MapMan bin assignment (PLAZA 5.0)

Genes assigned to this bin (22):
LOC100778165 LOC100779936 LOC100781494 LOC100782913 LOC100783824 LOC100784627 LOC100785851 LOC100786777 LOC100787808 LOC100789031 LOC100790721 LOC100792736 LOC100795570 LOC100798768 LOC100800342 LOC100804897 LOC100805890 LOC100807882 LOC100809220 LOC100810377 LOC100811567 LOC100819017

Identifier: 18.4.4.1
Parent bin: Protein modification > phosphorylation > CK protein kinase superfamily
